Clusters of the STRING functional association network
Organism: Papaver somniferum

Sof1-like protein, and Zinc finger, RING-H2-type: C5167_036360, C5167_005744, C5167_025562, C5167_048730, C5167_043211
ATP-dependent protein folding chaperone, and GrpE: C5167_036656, C5167_038353, C5167_037243, C5167_037299, C5167_038318, C5167_039296, C5167_041076, C5167_040928, C5167_040958, C5167_018932, C5167_018975, C5167_019038, C5167_020493, C5167_012139, C5167_021237, C5167_012708, C5167_013150, C5167_015218, C5167_004826, C5167_004412, C5167_005344, C5167_005734, C5167_006955, C5167_022049, C5167_023211, C5167_024252, C5167_024295, C5167_008719, C5167_009272, C5167_008379, C5167_009346, C5167_010730, C5167_031653, C5167_011462, C5167_033659, C5167_032013, C5167_032394, C5167_035511, C5167_034879, C5167_047991, C5167_049648, C5167_050002, C5167_000705, C5167_050845, C5167_001431, C5167_001907, C5167_001122, C5167_001373, C5167_001928, C5167_003249, C5167_003367, C5167_044254, C5167_045211, C5167_045592, C5167_044399, C5167_046223, C5167_046100, C5167_046938, C5167_047809
ATP-dependent protein folding chaperone, and GrpE: C5167_036656, C5167_038353, C5167_037299, C5167_038318, C5167_039296, C5167_041076, C5167_040928, C5167_040958, C5167_018975, C5167_019038, C5167_020493, C5167_012139, C5167_021237, C5167_013150, C5167_015218, C5167_004826, C5167_004412, C5167_005344, C5167_005734, C5167_006955, C5167_022049, C5167_023211, C5167_024252, C5167_024295, C5167_008719, C5167_009272, C5167_008379, C5167_009346, C5167_010730, C5167_031653, C5167_011462, C5167_032013, C5167_032394, C5167_035511, C5167_034879, C5167_047991, C5167_049648, C5167_050002, C5167_000705, C5167_050845, C5167_001431, C5167_001907, C5167_001122, C5167_001373, C5167_003249, C5167_003367, C5167_044254, C5167_045211, C5167_045592, C5167_044399, C5167_046223, C5167_046100, C5167_046938, C5167_047809
Mixed, incl. Chaperonin Cpn60/GroEL, and GrpE: C5167_036656, C5167_038353, C5167_038318, C5167_040928, C5167_019038, C5167_020493, C5167_013150, C5167_004412, C5167_006955, C5167_022049, C5167_024295, C5167_009272, C5167_031653, C5167_011462, C5167_032394, C5167_035511, C5167_047991, C5167_049648, C5167_050002, C5167_001907, C5167_001122, C5167_003249, C5167_003367, C5167_045211, C5167_045592, C5167_044399, C5167_046223, C5167_046100, C5167_047809
Chaperonin Cpn60/GroEL, and GroES chaperonin family: C5167_036656, C5167_038318, C5167_040928, C5167_020493, C5167_004412, C5167_006955, C5167_022049, C5167_009272, C5167_031653, C5167_011462, C5167_032394, C5167_049648, C5167_001907, C5167_003249, C5167_003367, C5167_045211, C5167_044399, C5167_046223, C5167_046100, C5167_047809
Chaperonin Cpn60/GroEL, and Chaperonin 10 Kd subunit: C5167_040928, C5167_020493, C5167_006955, C5167_022049, C5167_031653, C5167_001907, C5167_003249, C5167_003367, C5167_045211, C5167_044399, C5167_046223, C5167_047809
Chaperonin Cpn60/GroEL, and Chaperonin 10 Kd subunit: C5167_040928, C5167_020493, C5167_006955, C5167_001907, C5167_045211, C5167_046223
Chaperonin Cpn60/GroEL, and Chaperonin 10 Kd subunit: C5167_022049, C5167_031653, C5167_003249, C5167_044399, C5167_047809
Mixed, incl. GrpE nucleotide exchange factor, head, and Chaperonin 10 Kd subunit: C5167_038353, C5167_019038, C5167_024295, C5167_035511, C5167_050002, C5167_045592
Heat shock protein 70 family, and Hsp70-interacting protein, N-terminal: C5167_037299, C5167_039296, C5167_041076, C5167_040958, C5167_018975, C5167_012139, C5167_021237, C5167_015218, C5167_005344, C5167_005734, C5167_023211, C5167_024252, C5167_008719, C5167_008379, C5167_009346, C5167_010730, C5167_034879, C5167_000705, C5167_050845, C5167_001431, C5167_044254, C5167_046938
Heat shock protein 70 family, and Chaperonin Cpn60, conserved site: C5167_037299, C5167_039296, C5167_041076, C5167_015218, C5167_005734, C5167_023211, C5167_024252, C5167_008719, C5167_008379, C5167_009346, C5167_000705, C5167_001431, C5167_044254, C5167_046938
Mixed, incl. Hsp70-interacting protein, N-terminal, and FGGY family of carbohydrate kinases, C-terminal domain: C5167_039296, C5167_023211, C5167_024252, C5167_008379, C5167_001431
Chaperonin Cpn60, conserved site, and Positive regulation of oxidoreductase activity: C5167_037299, C5167_041076, C5167_015218, C5167_008719, C5167_000705
Heat shock protein 70kD, peptide-binding domain superfamily, and Hsp70-interacting protein, N-terminal: C5167_040958, C5167_018975, C5167_012139, C5167_021237, C5167_005344, C5167_010730, C5167_034879, C5167_050845
Mixed, incl. Chaperone DnaK, and Sucrose-6F-phosphate phosphohydrolase: C5167_037243, C5167_018932, C5167_012708, C5167_033659, C5167_001928
Mixed, incl. Chaperone DnaK, and Chaperone DnaJ: C5167_040963, C5167_005329, C5167_015832, C5167_003876, C5167_003602
Mixed, incl. Heat shock protein 70kD, peptide-binding domain superfamily, and Heat shock protein DnaJ, cysteine-rich domain: C5167_038506, C5167_039667, C5167_017537, C5167_040961, C5167_020973, C5167_015680, C5167_004593, C5167_006988, C5167_022441, C5167_022730, C5167_023883, C5167_008047, C5167_025786, C5167_008203, C5167_010089, C5167_031846, C5167_034001, C5167_048286, C5167_048151, C5167_000074, C5167_003837, C5167_043297, C5167_043947, C5167_045915
Mixed, incl. Heat shock protein 70kD, peptide-binding domain superfamily, and Heat shock protein DnaJ, cysteine-rich domain: C5167_038506, C5167_039667, C5167_017537, C5167_020973, C5167_015680, C5167_004593, C5167_022730, C5167_023883, C5167_008047, C5167_025786, C5167_010089, C5167_031846, C5167_034001, C5167_048151, C5167_000074, C5167_003837, C5167_043297
Mixed, incl. Heat shock protein DnaJ, cysteine-rich domain, and Domain of unknown function (DUF1977): C5167_038506, C5167_039667, C5167_020973, C5167_004593, C5167_022730, C5167_023883, C5167_008047, C5167_025786, C5167_048151, C5167_003837
Mixed, incl. Domain of unknown function (DUF1977), and Regulation of isopentenyl diphosphate biosynthetic process, methylerythritol 4-phosphate pathway: C5167_020973, C5167_004593, C5167_022730, C5167_023883, C5167_003837
Chaperone DnaJ, and Papain family cysteine protease: C5167_038506, C5167_039667, C5167_008047, C5167_025786, C5167_048151
Mixed, incl. Regulation of isopentenyl diphosphate biosynthetic process, methylerythritol 4-phosphate pathway, and Chaperone DnaK: C5167_010089, C5167_031846, C5167_034001, C5167_000074, C5167_043297
MreB/Mbl protein, and Nuclear membrane fusion: C5167_040961, C5167_022441, C5167_008203, C5167_043947, C5167_045915
Heat shock protein DnaJ, cysteine-rich domain, and MreB/Mbl protein: C5167_039827, C5167_022048, C5167_022365, C5167_032681, C5167_046170
Mixed, incl. Heat shock protein Hsp90 family, and Co-chaperone protein p23-like: C5167_038973, C5167_037840, C5167_039405, C5167_040962, C5167_040948, C5167_018609, C5167_019640, C5167_020391, C5167_013699, C5167_014433, C5167_004988, C5167_015778, C5167_005255, C5167_004431, C5167_004989, C5167_005252, C5167_021792, C5167_021797, C5167_021694, C5167_022820, C5167_023560, C5167_024235, C5167_024459, C5167_024657, C5167_025909, C5167_009600, C5167_008851, C5167_010391, C5167_010944, C5167_011679, C5167_034605, C5167_035458, C5167_047966, C5167_034603, C5167_034554, C5167_035672, C5167_048632, C5167_048641, C5167_050944, C5167_002755, C5167_042680, C5167_003147, C5167_003481, C5167_003605, C5167_043112, C5167_046288, C5167_046067, C5167_046580, C5167_046739, C5167_046924, C5167_046576
Mixed, incl. Heat shock protein Hsp90 family, and Co-chaperone protein p23-like: C5167_038973, C5167_037840, C5167_039405, C5167_040962, C5167_040948, C5167_018609, C5167_019640, C5167_020391, C5167_013699, C5167_014433, C5167_004988, C5167_015778, C5167_005255, C5167_004431, C5167_004989, C5167_005252, C5167_021792, C5167_021797, C5167_022820, C5167_023560, C5167_024459, C5167_024657, C5167_025909, C5167_009600, C5167_008851, C5167_010391, C5167_010944, C5167_011679, C5167_034605, C5167_047966, C5167_034603, C5167_034554, C5167_035672, C5167_048632, C5167_048641, C5167_050944, C5167_002755, C5167_003147, C5167_003481, C5167_003605, C5167_046288, C5167_046067, C5167_046580, C5167_046739, C5167_046924, C5167_046576
Mixed, incl. Heat shock protein Hsp90 family, and Co-chaperone protein p23-like: C5167_038973, C5167_039405, C5167_040962, C5167_040948, C5167_018609, C5167_019640, C5167_020391, C5167_013699, C5167_014433, C5167_004988, C5167_015778, C5167_005255, C5167_004431, C5167_005252, C5167_021792, C5167_021797, C5167_022820, C5167_023560, C5167_024657, C5167_025909, C5167_010944, C5167_011679, C5167_034605, C5167_047966, C5167_034603, C5167_034554, C5167_035672, C5167_048641, C5167_050944, C5167_002755, C5167_003147, C5167_003481, C5167_003605, C5167_046288, C5167_046067, C5167_046580, C5167_046739, C5167_046924, C5167_046576
Mixed, incl. Heat shock protein Hsp90 family, and Co-chaperone protein p23-like: C5167_038973, C5167_039405, C5167_040962, C5167_018609, C5167_019640, C5167_020391, C5167_013699, C5167_014433, C5167_004988, C5167_004431, C5167_005252, C5167_021792, C5167_021797, C5167_022820, C5167_023560, C5167_024657, C5167_025909, C5167_010944, C5167_047966, C5167_034603, C5167_034554, C5167_035672, C5167_048641, C5167_050944, C5167_002755, C5167_003147, C5167_003481, C5167_003605, C5167_046288, C5167_046067, C5167_046580, C5167_046739, C5167_046924
Mixed, incl. Heat shock protein Hsp90 family, and Co-chaperone protein p23-like: C5167_039405, C5167_040962, C5167_019640, C5167_020391, C5167_013699, C5167_014433, C5167_004988, C5167_004431, C5167_005252, C5167_021792, C5167_022820, C5167_023560, C5167_024657, C5167_025909, C5167_010944, C5167_047966, C5167_034603, C5167_034554, C5167_035672, C5167_048641, C5167_002755, C5167_003147, C5167_003481, C5167_046288, C5167_046067, C5167_046580, C5167_046739
Mixed, incl. Co-chaperone protein p23-like, and Vegetative phase change: C5167_039405, C5167_020391, C5167_013699, C5167_014433, C5167_004988, C5167_005252, C5167_022820, C5167_024657, C5167_025909, C5167_010944, C5167_047966, C5167_034603, C5167_034554, C5167_035672, C5167_048641, C5167_002755, C5167_003147, C5167_003481, C5167_046288, C5167_046067, C5167_046580
Co-chaperone protein p23-like, and Vegetative phase change: C5167_039405, C5167_013699, C5167_014433, C5167_004988, C5167_005252, C5167_024657, C5167_010944, C5167_047966, C5167_034603, C5167_034554, C5167_048641, C5167_003147, C5167_003481, C5167_046288, C5167_046067
Mixed, incl. Hsp70 protein binding, and F-box associated domain, type 1: C5167_037815, C5167_004435, C5167_005923, C5167_023880, C5167_010372, C5167_031832
Mixed, incl. LRAT domain, and UVR domain: C5167_012953, C5167_006703, C5167_006923, C5167_008317, C5167_032471, C5167_048898, C5167_044160, C5167_047479
DnaJ domain: C5167_036864, C5167_038942, C5167_038941, C5167_013314, C5167_014297, C5167_009646, C5167_011201, C5167_011693, C5167_050560, C5167_000159, C5167_001770, C5167_003287, C5167_045766
DnaJ domain: C5167_038942, C5167_013314, C5167_014297, C5167_011201, C5167_003287
Mixed, incl. 4Fe-4S single cluster domain of Ferredoxin I, and F-box associated domain, type 3: C5167_038941, C5167_011693, C5167_050560, C5167_000159, C5167_001770
Clp protease, and C-terminal, D2-small domain, of ClpB protein: C5167_038443, C5167_017490, C5167_020949, C5167_021390, C5167_012350, C5167_013541, C5167_013949, C5167_015380, C5167_015083, C5167_005046, C5167_006830, C5167_005844, C5167_022081, C5167_022198, C5167_022707, C5167_024509, C5167_025641, C5167_032847, C5167_032380, C5167_034116, C5167_032650, C5167_033294, C5167_032925, C5167_033490, C5167_033436, C5167_033424, C5167_034017, C5167_048180, C5167_048679, C5167_049660, C5167_050310, C5167_049173, C5167_049484, C5167_049454, C5167_050468, C5167_049997, C5167_050323, C5167_043361
Clp protease, and C-terminal, D2-small domain, of ClpB protein: C5167_038443, C5167_017490, C5167_020949, C5167_021390, C5167_012350, C5167_013541, C5167_013949, C5167_015380, C5167_015083, C5167_005046, C5167_006830, C5167_005844, C5167_022198, C5167_022707, C5167_024509, C5167_025641, C5167_032847, C5167_034116, C5167_032650, C5167_033294, C5167_033490, C5167_033436, C5167_033424, C5167_034017, C5167_048180, C5167_048679, C5167_050310, C5167_049173, C5167_049484, C5167_050468, C5167_049997, C5167_050323, C5167_043361
Clp protease, and Clp protease, ATP-binding subunit ClpX: C5167_038443, C5167_017490, C5167_020949, C5167_021390, C5167_012350, C5167_013541, C5167_013949, C5167_015083, C5167_005046, C5167_006830, C5167_022198, C5167_024509, C5167_025641, C5167_032847, C5167_034116, C5167_032650, C5167_033294, C5167_033490, C5167_033424, C5167_034017, C5167_048180, C5167_048679, C5167_050310, C5167_049484, C5167_050468, C5167_049997, C5167_050323, C5167_043361
Clp protease: C5167_038443, C5167_017490, C5167_020949, C5167_021390, C5167_012350, C5167_013541, C5167_015083, C5167_024509, C5167_025641, C5167_032847, C5167_034116, C5167_032650, C5167_033294, C5167_033490, C5167_034017, C5167_048180, C5167_049484, C5167_050468, C5167_049997, C5167_050323, C5167_043361
